Oxidative phosphorylation in Sicyopus zosterophorus

Class: Energy metabolism. Proteins placed by automatic annotation (unreviewed entries).

Member: cytochrome-c oxidase (EC 7.1.1.9). Genes: COI (U5QA29)
  4 Fe(II)-[cytochrome c] + O2 + 8 H(+)(in) = 4 Fe(III)-[cytochrome c] + 2 H2O + 4 H(+)(out) [RHEA:11436]
